Organism: Phyllostachys edulis

Inferred computationally, by protein orthology, from the curated rice pathway; names of forms and residue numbers follow that pathway's proteins.

Steps:

Step 1: umbelliferone+dimethylallyl-PP->demethylsuberosin+diphosphate
umbelliferone + DMAPP => demethylsuberosin + PPi
Location: cytosol
Catalysed by: Prenyltransferase, prenyltransferase activity (EC 2.5.1)
Where:
  DMAPP = prenyl diphosphate
  Prenyltransferase = any of PH01002569G0310, PH01000089G0450, Homologues of prenyltransferase (LOC_OS03G09060.1)
  Homologues of prenyltransferase (LOC_OS03G09060.1) = any of PH01001360G0010, PH01000129G0840

Genes (4): PH01000089G0450, PH01000129G0840, PH01001360G0010, PH01002569G0310

Name of the pathway: Linear furanocoumarin biosynthesis
Plant Reactome R-PED-1119353; GO: coumarin biosynthetic process (GO:0009805)

Parent pathway: Secondary metabolism